# Protein biosynthesis > organelle machinery > translation initiation > methionyl-tRNA formyltransferase

Organism: Pisum sativum
Source: MapMan bin assignment (PLAZA 5.0)

Genes assigned to this bin (1):
- Psat1g052240

Identifier: 17.7.3.1
Parent bin: Protein biosynthesis > organelle machinery > translation initiation
